Root structure development

Organism: Gossypium raimondii
Source: Plant Reactome R-GRA-9640032; GO: root development (GO:0048364)

Inferred computationally, by protein orthology, from the curated rice pathway; names of forms and residue numbers follow that pathway's proteins.

Parent pathway: Vegetative structure development
Child pathways:
- Development of root hair
- Primary root development
- Crown root development
- Lateral root development
- Root elongation

Genes (sub-pathways included) (78): B456_002G158300, LOC105761173, LOC105763070, LOC105763339, LOC105763914, LOC105766652, LOC105767356, LOC105767553, LOC105767945, LOC105768504, LOC105768990, LOC105769477, LOC105770327, LOC105770472, LOC105771187, LOC105771597, LOC105773102, LOC105773715, LOC105774114, LOC105774332, LOC105776413, LOC105776519, LOC105776620, LOC105776632, LOC105777333, LOC105777433, LOC105778474, LOC105778739, LOC105779492, LOC105780471, LOC105780908, LOC105780990, LOC105782488, LOC105782744, LOC105783375, LOC105784336, LOC105784364, LOC105785047, LOC105785356, LOC105785861, LOC105787513, LOC105787985, LOC105788203, LOC105788305, LOC105788924, LOC105789056, LOC105790443, LOC105790445, LOC105790451, LOC105790782, LOC105790919, LOC105791422, LOC105792156, LOC105792940, LOC105793954, LOC105793963, LOC105795267, LOC105795828, LOC105796323, LOC105796344, LOC105796694, LOC105796835, LOC105799424, LOC105800249, LOC105800427, LOC105800579, LOC105800656, LOC105801905, LOC105801943, LOC105802211, LOC105802809, LOC105803025, LOC105803049, LOC105803161, LOC105803362, LOC105803777, LOC105803883, LOC105804640